L-isoleucine biosynthesis in Paraburkholderia sprentiae WSM5005

Class: Amino-acid biosynthesis. Proteins placed by automatic annotation (unreviewed entries).

Sub-pathway: 2-oxobutanoate from L-threonine
Step 1 of 1: threonine ammonia-lyase (EC 4.3.1.19). Genes: ilvA (BJG93_10825, A0A1I9YHQ1)
  L-threonine = 2-oxobutanoate + NH4(+) [RHEA:22108]

Sub-pathway: L-isoleucine from 2-oxobutanoate
Step 1 of 4: acetolactate synthase (EC 2.2.1.6). Genes: ilvN (BJG93_07945, A0A1I9YG90), BJG93_07950 (A0A1I9YG91)
  2 pyruvate + H(+) = (2S)-2-acetolactate + CO2 [RHEA:25249]
Step 2 of 4: ketol-acid reductoisomerase (NADP(+)) (EC 1.1.1.86); ketol-acid reductoisomerase [NAD(P)(+)] (EC 1.1.1.383). Genes: ilvC (BJG93_07940, A0A1I9YG89)
  (2R)-2,3-dihydroxy-3-methylbutanoate + NADP(+) = (2S)-2-acetolactate + NADPH + H(+) [RHEA:22068]
  (2R,3R)-2,3-dihydroxy-3-methylpentanoate + NADP(+) = (S)-2-ethyl-2-hydroxy-3-oxobutanoate + NADPH + H(+) [RHEA:13493]
Step 3 of 4: dihydroxy-acid dehydratase (EC 4.2.1.9). Genes: ilvD (BJG93_09205, A0A1I9YGV7), ilvD (BJG93_23135, A0A1I9YQ02)
  (2R,3R)-2,3-dihydroxy-3-methylpentanoate = (S)-3-methyl-2-oxopentanoate + H2O [RHEA:27694]
  (2R)-2,3-dihydroxy-3-methylbutanoate = 3-methyl-2-oxobutanoate + H2O [RHEA:24809]
Step 4 of 4: branched-chain-amino-acid transaminase (EC 2.6.1.42). Genes: ilvE (BJG93_15920, A0A1I9YK82)
  L-leucine + 2-oxoglutarate = 4-methyl-2-oxopentanoate + L-glutamate [RHEA:18321]
  L-valine + 2-oxoglutarate = 3-methyl-2-oxobutanoate + L-glutamate [RHEA:24813]
  L-isoleucine + 2-oxoglutarate = (S)-3-methyl-2-oxopentanoate + L-glutamate [RHEA:24801]
